Organism: Thiemannella venezuelensis. Proteins placed by automatic annotation (unreviewed entries).

Member: dTDP-4-dehydrorhamnose 3,5-epimerase (EC 5.1.3.13). Genes: FHS22_000495 (A0A841CZ39)
  dTDP-4-dehydro-6-deoxy-alpha-D-glucose = dTDP-4-dehydro-beta-L-rhamnose [RHEA:16969]
Other members. Genes: FHS22_000494 (A0A841D147)

Pathway: dTDP-L-rhamnose biosynthesis (carbohydrate biosynthesis) in Thiemannella venezuelensis.
